Hypericibacter-adhaerens (paromita98/RECONSTRUCTION-OF-GENOME-SCALE-METABOLIC-MODEL): D-xylose degradation III
Organism: Hypericibacter adhaerens
5 reactions and 20 genes.

1. D-Xylonolactone lactonohydrolase, EC 3.1.1.68
   H2O + D-Xylonolactone => H+ + D-Xylonate  (cytosol)

2. D-Xylono-1,4-lactone lactonohydrolase, EC 3.1.1.68
   H2O + D-Xylono-1,4-lactone <=> H+ + D-Xylonate  (cytosol)

3. D-Xylonate hydro-lyase, EC 4.2.1.82
   D-Xylonate => H2O + 2-Dehydro-3-deoxy-D-xylonate  (cytosol)

4. 2-dehydro-3-deoxy-D-arabinonate hydro-lyase (2,5-dioxopentanoate-forming), EC 4.2.1.141
   2-Dehydro-3-deoxy-D-xylonate => H2O + 2,5-Dioxopentanoate  (cytosol)
   Genes: NZ_CP042582_1_3231350_3230169

5. 2,5-dioxopentanoate:NADP+ 5-oxidoreductase, EC 1.2.1.3, 1.1.1.70
   H2O + NADP + 2,5-Dioxopentanoate <=> 2 H+ + 2-Oxoglutarate + NADPH  (cytosol)
   Genes: NZ_CP042582_1_1089426_1090826 or NZ_CP042582_1_1453657_1452206 or NZ_CP042582_1_1991467_1992936 or NZ_CP042582_1_2425901_2427379 or NZ_CP042582_1_2951513_2950020 or NZ_CP042582_1_2965611_2967056 or NZ_CP042582_1_3060313_3058838 or NZ_CP042582_1_3361467_3360052 or NZ_CP042582_1_4032041_4030596 or NZ_CP042582_1_4076537_4075089 or NZ_CP042582_1_4664060_4662630 or NZ_CP042582_1_5062101_5063570 or NZ_CP042582_1_5118402_5119871 or NZ_CP042582_1_5321952_5320549 or NZ_CP042582_1_5355824_5357293 or NZ_CP042582_1_714560_713142 or NZ_CP042582_1_716219_714801 or NZ_CP042582_1_722173_720722 or NZ_CP042582_1_957143_958567

Genes: NZ_CP042582_1_1089426_1090826, NZ_CP042582_1_1453657_1452206, NZ_CP042582_1_1991467_1992936, NZ_CP042582_1_2425901_2427379, NZ_CP042582_1_2951513_2950020, NZ_CP042582_1_2965611_2967056, NZ_CP042582_1_3060313_3058838, NZ_CP042582_1_3361467_3360052, NZ_CP042582_1_4032041_4030596, NZ_CP042582_1_4076537_4075089, NZ_CP042582_1_4664060_4662630, NZ_CP042582_1_5062101_5063570, NZ_CP042582_1_5118402_5119871, NZ_CP042582_1_5321952_5320549, NZ_CP042582_1_5355824_5357293, NZ_CP042582_1_714560_713142, NZ_CP042582_1_716219_714801, NZ_CP042582_1_722173_720722, NZ_CP042582_1_957143_958567, NZ_CP042582_1_3231350_3230169